# O-Antigen nucleotide sugar biosynthesis - Thermoanaerobacter pseudethanolicus
KEGG pathway tpd00541
Organism: Thermoanaerobacter pseudethanolicus (Prokaryotes > Bacteria > Clostridia > Thermoanaerobacter)
Derived from the reference map by orthology, which does not show that the pathway is active here.
Class: Metabolism > Glycan biosynthesis and metabolism

The O-antigen is a repetitive glycan polymer with a repeat unit of two to six sugar residues, and comprises the outermost and immunogenic domain of the lipopolysaccharide (map00540). Most of the sugar residues are derived from nucleotide sugars and the genes for their biosynthesis seem to be well conserved among Gram-negative bacterial species. They include UDP-sugars synthesized from Glc-1P via UDP-Glc or from GlcNAc-1P via UDP-GlcNAc, GDP-sugars synthesized from Fru-6P via GDP-Man, and dTDP-sugars and CDP-sugars synthesized from Glc-1P via dTDP-Glc and CDP-Glc, respectively. CMP-sugars are also synthesized from UDP-GlcNAc. The O-antigen nucleotide sugar biosynthesis genes often form gene clusters with glycosyltransferase genes and other processing genes such as for translocation and polymerization.

[dTDP-L-Rha biosynthesis, Glc-1P => dTDP-L-Rha (module M00793, complete in this genome)]
Step 1: D-Glucose 1-phosphate => dTDP-glucose. dTTP + D-Glucose 1-phosphate <=> Diphosphate + dTDP-glucose (R02328, EC 2.7.7.24). Catalysed by glucose-1-phosphate thymidylyltransferase: Teth39_1627.
Step 2: dTDP-glucose => dTDP-4-oxo-6-deoxy-D-glucose. dTDP-glucose <=> dTDP-4-oxo-6-deoxy-D-glucose + H2O (R06513, EC 4.2.1.46). Catalysed by dTDP-glucose 4,6-dehydratase: Teth39_1628.
Step 3: dTDP-4-oxo-6-deoxy-D-glucose <=> dTDP-4-dehydro-beta-L-rhamnose (R06514, EC 5.1.3.13). Catalysed by dTDP-4-dehydrorhamnose 3,5-epimerase: Teth39_1625.
Step 4: dTDP-4-dehydro-beta-L-rhamnose => dTDP-L-rhamnose. dTDP-L-rhamnose + NADP+ <=> dTDP-4-dehydro-beta-L-rhamnose + NADPH + H+ (R02777, EC 1.1.1.133). Catalysed by dTDP-4-dehydrorhamnose reductase: Teth39_1626.

[Further reactions]
D-Mannose 1-phosphate <=> GDP-mannose. GTP + D-Mannose 1-phosphate <=> Diphosphate + GDP-mannose (R00885, EC 2.7.7.13). Catalysed by mannose-1-phosphate guanylyltransferase: Teth39_2179; mannose-1-phosphate guanylyltransferase: Teth39_1623; mannose-1-phosphate guanylyltransferase / phosphomannomutase: Teth39_0529.
D-Glucose 1-phosphate <=> UDP-glucose. UTP + D-Glucose 1-phosphate <=> Diphosphate + UDP-glucose (R00289, EC 2.7.7.9). Catalysed by UTP--glucose-1-phosphate uridylyltransferase: Teth39_1556.
N-Acetyl-alpha-D-glucosamine 1-phosphate => UDP-N-acetyl-alpha-D-glucosamine. UTP + N-Acetyl-alpha-D-glucosamine 1-phosphate <=> Diphosphate + UDP-N-acetyl-alpha-D-glucosamine (R00416, EC 2.7.7.23). Catalysed by bifunctional UDP-N-acetylglucosamine pyrophosphorylase / glucosamine-1-phosphate N-acetyltransferase: Teth39_0161.

[Compounds on the reference map, across all species]
UDP-glucose; UDP-N-acetyl-alpha-D-glucosamine; UDP-alpha-D-galactose; D-Fructose 6-phosphate; GDP-mannose; D-Glucose 1-phosphate; CMP-N-acetylneuraminate; UDP-glucuronate; UDP-N-acetyl-D-galactosamine; N-Acetylneuraminate; D-Mannose 6-phosphate; GDP-L-fucose; CDP-glucose; UDP-D-galacturonate; D-Mannose 1-phosphate; N-Acetyl-D-mannosamine; dTDP-4-dehydro-beta-L-rhamnose; dTDP-glucose; UDP-N-acetyl-D-mannosamine; CDP-4-dehydro-6-deoxy-D-glucose; GDP-4-dehydro-6-deoxy-D-mannose; CDP-abequose; UDP-L-iduronate; GDP-6-deoxy-D-talose; GDP-6-deoxy-D-mannose; dTDP-6-deoxy-beta-L-talose; dTDP-L-rhamnose; CDP-3,6-dideoxy-D-glucose; CDP-3,6-dideoxy-D-mannose; UDP-alpha-D-galactofuranose; dTDP-4-amino-4,6-dideoxy-D-glucose; CDP-4-dehydro-3,6-dideoxy-D-glucose; dTDP-4-amino-4,6-dideoxy-D-galactose; N-Acetyl-alpha-D-glucosamine 1-phosphate; UDP-N-acetyl-2-amino-2-deoxy-D-glucuronate; UDP-2-acetamido-4-dehydro-2,6-dideoxyglucose; UDP-2-acetamido-4-amino-2,4,6-trideoxy-alpha-D-glucose; dTDP-4-acetamido-4,6-dideoxy-D-glucose; UDP-N-acetyl-D-mannosaminouronate; dTDP-D-fucose; dTDP-4-oxo-6-deoxy-D-glucose; dTDP-3-oxo-6-deoxy-D-glucose; dTDP-3-amino-3,6-dideoxy-D-glucose; UDP-N-acetyl-D-galactosaminuronic acid; CDP-4-dehydro-3,6-dideoxy-D-glucose epimer; CDP-ascarylose; UDP-2,3-diacetamido-2,3-dideoxy-alpha-D-glucuronate; UDP-2,3-diacetamido-2,3-dideoxy-alpha-D-mannuronate; UDP-2-acetamido-2,6-dideoxy-beta-L-arabino-hexos-4-ulose; dTDP-3-amino-3,6-dideoxy-alpha-D-galactopyranose; dTDP-3-dehydro-6-deoxy-alpha-D-galactopyranose; UDP-4-amino-4,6-dideoxy-N-acetyl-beta-L-altrosamine; UDP-2,4-bis(acetamido)-2,4,6-trideoxy-beta-L-altropyranose; 2,4-Bis(acetamido)-2,4,6-trideoxy-beta-L-altropyranose; Pseudaminic acid; CMP-pseudaminic acid; dTDP-3-acetamido-3,6-dideoxy-alpha-D-galactopyranose; UDP-2-acetamido-3-amino-2,3-dideoxy-alpha-D-glucuronate; UDP-2-acetamido-2-deoxy-alpha-D-ribo-hex-3-uluronate; dTDP-4-acetamido-4,6-dideoxy-alpha-D-galactose; GDP-4-dehydro-3,6-dideoxy-alpha-D-mannose; GDP-beta-L-colitose; GDP-4-amino-4,6-dideoxy-alpha-D-mannose; GDP-4-acetamido-4,6-dideoxy-alpha-D-mannose; dTDP-alpha-D-fucofuranose; UDP-2-acetamido-2,6-dideoxy-beta-L-talose; UDP-2-acetamido-2,6-dideoxy-beta-L-lyxo-4-hexulose; UDP-N-acetyl-beta-L-fucosamine; UDP-2-acetamido-2-deoxy-alpha-D-galacturonamide; UDP-2,3-dideoxy-2-acetamido-3-acetamidino-alpha-D-mannuronic acid; UDP-2-acetamido-4-(D-alanylamino)-2,4,6-trideoxy-alpha-D-glucopyranose; UDP-2-acetamido-4-(D-alanylamino)-2,4,6-trideoxy-alpha-D-mannopyranose; 2-Acetamido-4-(D-alanylamino)-2,4,6-trideoxy-D-mannopyranose; 5-N-Acetyl-7-N-(D-alanyl)-legionaminic acid; CMP-5-N-acetyl-7-N-(D-alanyl)-legionaminic acid; UDP-2,4-diacetamido-2,4,6-trideoxy-beta-L-idose; UDP-2,4-diacetamido-2,4,6-trideoxy-beta-L-gulose; 2,4-Diacetamido-2,4,6-trideoxy-beta-L-gulose; 5,7-Diacetamido-3,5,7,9-tetradeoxy-L-glycero-D-galacto-non-2-ulosonic acid; CMP-5,7-diacetamido-3,5,7,9-tetradeoxy-L-glycero-D-galacto-non-2-ulosonic acid; dTDP-3-acetamido-3,6-dideoxy-alpha-D-glucose; UDP-2-acetamido-2,6-dideoxy-beta-L-mannose; UDP-2-acetamido-2,6-dideoxy-beta-L-glucose; UDP-2-acetamido-2,6-dideoxy-alpha-D-galactose; UDP-2-acetamido-2,6-dideoxy-alpha-D-glucose; UDP-2,6-dideoxy-2-acetamidino-beta-L-galactose; UDP-4-amino-4,6-dideoxy-N-acetyl-beta-L-idosamine; GDP-N-formyl-alpha-D-perosamine; UDP-2-acetamido-4-amino-2,4,6-trideoxy-D-galactose; UDP-2-acetamido-2-deoxy-L-altruronic acid

[Modules complete in this genome]
dTDP-L-Rha biosynthesis, Glc-1P => dTDP-L-Rha (M00793)

[Related pathways]
Amino sugar and nucleotide sugar metabolism
